Organism: Paramuribaculum intestinale. Proteins placed by automatic annotation (unreviewed entries).

Sub-pathway: L-isoleucine from 2-oxobutanoate
Step 1 of 4: acetolactate synthase (EC 2.2.1.6). Genes: ilvB (C5O25_05330, A0A2V1IY23), ilvN (C5O25_05325, A0A2V1IYF1)
  2 pyruvate + H(+) = (2S)-2-acetolactate + CO2 [RHEA:25249]
Step 3 of 4: dihydroxy-acid dehydratase (EC 4.2.1.9). Genes: ilvD (C5O25_05335, A0A2V1IX51)
  (2R,3R)-2,3-dihydroxy-3-methylpentanoate = (S)-3-methyl-2-oxopentanoate + H2O [RHEA:27694]
  (2R)-2,3-dihydroxy-3-methylbutanoate = 3-methyl-2-oxobutanoate + H2O [RHEA:24809]
Step 4 of 4: branched-chain-amino-acid transaminase (EC 2.6.1.42). Genes: C5O25_05780 (A0A2V1IYS9)
  L-leucine + 2-oxoglutarate = 4-methyl-2-oxopentanoate + L-glutamate [RHEA:18321]
  L-valine + 2-oxoglutarate = 3-methyl-2-oxobutanoate + L-glutamate [RHEA:24813]
  L-isoleucine + 2-oxoglutarate = (S)-3-methyl-2-oxopentanoate + L-glutamate [RHEA:24801]

Not placed at a step:
Other members. Genes: ilvC (C5O25_05315, A0A2V1ITD6)

Pathway: L-isoleucine biosynthesis (amino-acid biosynthesis) in Paramuribaculum intestinale.
